Xylan Metabolism in Microtetraspora glauca NRRL B 3735
Subsystem of EMBL GEMs Microtetraspora glauca NRRL B 3735, a genome-scale metabolic model of Microtetraspora glauca NRRL B 3735. It holds 6 reactions and 3 genes.
The model file names no subsystems; reactions are grouped by the subsystem or pathway that their identifiers have in BiGG, VMH, KEGG or MetaCyc, so a group may be only a fragment of its pathway.

reaction | equation | compartment | EC | gene rule | PMID
Alpha-glucuronidase, de-branching xylan | H2O + Xylan (4 backbone units, 1 glcur side chain) <=> D-Glucuronate + Xylotetraose | cytosol | - | - | -
Exo-xylosidase | 3 H2O + Xylotetraose <=> 4 D-Xylose | cytosol | - | WP_030493216.1 or WP_051787934.1 | -
Exo-xylosidase | 2 H2O + Xylotriose <=> 3 D-Xylose | cytosol | - | WP_030493216.1 or WP_051787934.1 | -
Exo-xylosidase | H2O + Xylobiose <=> 2 D-Xylose | cytosol | - | WP_030493216.1 or WP_051787934.1 | -
Xylanase (endo-acting) (extracellular) | H2O + Xylan (12 backbone units, 3 glcur side chain) => Xylan (4 backbone units, 1 glcur side chain) + Xylan (8 backbone units, 2 glcur side chain) | extracellular space | - | WP_030498248.1 | -
Xylanase (endo-acting) (extracellular) | H2O + Xylan (8 backbone units, 2 glcur side chain) => 2 Xylan (4 backbone units, 1 glcur side chain) | extracellular space | - | WP_030498248.1 | -

Genes: WP_030498248.1, WP_030493216.1, WP_051787934.1